Organism: Salarias fasciatus. Proteins placed by automatic annotation (unreviewed entries).

Member: gamma-glutamyltransferase (EC 2.3.2.2); glutathione gamma-glutamate hydrolase (EC 3.4.19.13). Genes: ggt5b (A0A672FID1), ggt1b (A0A672FLA7), ggt1a (A0A672JBM9)
  an N-terminal (5-L-glutamyl)-[peptide] + an alpha-amino acid = 5-L-glutamyl amino acid + an N-terminal L-alpha-aminoacyl-[peptide] [RHEA:23904]
  an S-substituted glutathione + H2O = an S-substituted L-cysteinylglycine + L-glutamate [RHEA:59468]
  glutathione + H2O = L-cysteinylglycine + L-glutamate [RHEA:28807]
Member: glutathione gamma-glutamate hydrolase (EC 3.4.19.13); gamma-glutamyltransferase (EC 2.3.2.2). Genes: ggt5a (A0A672JES6)
  glutathione + H2O = L-cysteinylglycine + L-glutamate [RHEA:28807]
  an N-terminal (5-L-glutamyl)-[peptide] + an alpha-amino acid = 5-L-glutamyl amino acid + an N-terminal L-alpha-aminoacyl-[peptide] [RHEA:23904]
  an S-substituted glutathione + H2O = an S-substituted L-cysteinylglycine + L-glutamate [RHEA:59468]
Member: glutathione gamma-glutamate hydrolase (EC 3.4.19.13); gamma-glutamyltransferase (EC 2.3.2.2). Genes: ggt1b (A0A672FL19), LOC115407779 (A0A672J5D3)
  glutathione + H2O = L-cysteinylglycine + L-glutamate [RHEA:28807]
  an S-substituted glutathione + H2O = an S-substituted L-cysteinylglycine + L-glutamate [RHEA:59468]
  an N-terminal (5-L-glutamyl)-[peptide] + an alpha-amino acid = 5-L-glutamyl amino acid + an N-terminal L-alpha-aminoacyl-[peptide] [RHEA:23904]
Member: glutathione gamma-glutamate hydrolase (EC 3.4.19.13); gamma-glutamyltransferase (EC 2.3.2.2). Genes: LOC115407779 (A0A672J5G4), ggt5a (A0A672JBR0)
  an S-substituted glutathione + H2O = an S-substituted L-cysteinylglycine + L-glutamate [RHEA:59468]
  an N-terminal (5-L-glutamyl)-[peptide] + an alpha-amino acid = 5-L-glutamyl amino acid + an N-terminal L-alpha-aminoacyl-[peptide] [RHEA:23904]
  glutathione + H2O = L-cysteinylglycine + L-glutamate [RHEA:28807]
Other members. Genes: ggt5b (A0A672FL88)

Pathway: glutathione metabolism (sulfur metabolism) in Salarias fasciatus.
